Organism: Coleophoma cylindrospora. Proteins placed by automatic annotation (unreviewed entries).

Sub-pathway: L-arginine from L-ornithine and carbamoyl phosphate
Step 3 of 3: argininosuccinate lyase (EC 4.3.2.1). Genes: BP6252_12179 (A0A3D8QG12)
  2-(N(omega)-L-arginino)succinate = fumarate + L-arginine [RHEA:24020]

Sub-pathway: N(2)-acetyl-L-ornithine from L-glutamate
Step 1 of 4: amino-acid N-acetyltransferase (EC 2.3.1.1). Genes: BP6252_04306 (A0A3D8S066)
  L-glutamate + acetyl-CoA = N-acetyl-L-glutamate + CoA + H(+) [RHEA:24292]
Step 1 of 4: amino-acid N-acetyltransferase (EC 2.3.1.1); glutamate N-acetyltransferase (EC 2.3.1.35). Genes: BP6252_01656 (A0A3D8STP4)
  L-glutamate + acetyl-CoA = N-acetyl-L-glutamate + CoA + H(+) [RHEA:24292]
  N(2)-acetyl-L-ornithine + L-glutamate = N-acetyl-L-glutamate + L-ornithine [RHEA:15349]

Not placed at a step:
Other members. Genes: BP6252_04607 (A0A3D8S0Z7), BP6252_04875 (A0A3D8S1R2), BP6252_03506 (A0A3D8S8H6)

Pathway: L-arginine biosynthesis (amino-acid biosynthesis) in Coleophoma cylindrospora.
